Phosphatidylethanolamine biosynthesis in Lentithecium fluviatile CBS 122367

Class: Phospholipid metabolism. Proteins placed by automatic annotation (unreviewed entries).

Sub-pathway: phosphatidylethanolamine from CDP-diacylglycerol
Step 1 of 2: CDP-diacylglycerol--serine O-phosphatidyltransferase (EC 2.7.8.8). Genes: K458DRAFT_300240 (A0A6G1J649)
  a CDP-1,2-diacyl-sn-glycerol + L-serine = a 1,2-diacyl-sn-glycero-3-phospho-L-serine + CMP + H(+) [RHEA:16913]
Step 2 of 2: phosphatidylserine decarboxylase (EC 4.1.1.65). Genes: PSD1 (K458DRAFT_423745, A0A6G1IHH0), PSD2 (K458DRAFT_420415, A0A6G1IU67)
  a 1,2-diacyl-sn-glycero-3-phospho-L-serine + H(+) = a 1,2-diacyl-sn-glycero-3-phosphoethanolamine + CO2 [RHEA:20828]

Not placed at a step:
Other members. Genes: K458DRAFT_382514 (A0A6G1JK46)
